MapMan bin: Protein biosynthesis > ribosome biogenesis > large ribosomal subunit (LSU) > LSU proteome > component RPL29
Species: Tripterygium wilfordii
Database: MapMan bin assignment (PLAZA 5.0)
Identifier: 17.1.2.1.30
Parent bin: Protein biosynthesis > ribosome biogenesis > large ribosomal subunit (LSU) > LSU proteome

Genes assigned to this bin (3):
- TWI09G1460
- TWI53G1323
- TWI73G0909
